PpGpp biosynthesis in Demequina lutea

Class: Purine metabolism. Proteins placed by automatic annotation (unreviewed entries).

Sub-pathway: ppGpp from GTP
Step 1 of 2: GTP diphosphokinase (EC 2.7.6.5). Genes: BKA03_001455 (A0A7Y9ZDH5)
  GTP + ATP = guanosine 3'-diphosphate 5'-triphosphate + AMP [RHEA:22088]
